Purine salvage in Cytobacillus gottheilii 1839

Genome GCF_018582665.1 (Bacilli); 4 of 5 orthologous groups present.

- DeoD, Purine-nucleoside phosphorylase (COG0813; EC 2.4.2.1): J1899_RS13405 (WP_214474436.1, 234 aa)
  (1) a purine D-ribonucleoside + phosphate = a purine nucleobase + alpha-D-ribose 1-phosphate. (2) a purine 2'-deoxy-D-ribonucleoside + phosphate = a purine nucleobase + 2-deoxy-alpha-D-ribose 1-phosphate
- XapA, Purine nucleoside phosphorylase (COG0005; EC 2.4.2.1): J1899_RS14505 (WP_066443976.1, 272 aa)
  (1) a purine D-ribonucleoside + phosphate = a purine nucleobase + alpha-D-ribose 1-phosphate. (2) a purine 2'-deoxy-D-ribonucleoside + phosphate = a purine nucleobase + 2-deoxy-alpha-D-ribose 1-phosphate
- Apt, Adenine/guanine phosphoribosyltransferases (COG0503; EC 2.4.2.7): J1899_RS00290 (WP_066441772.1, 279 aa), J1899_RS13835 (WP_214474594.1, 198 aa), J1899_RS15960 (WP_066443199.1, 170 aa)
  AMP + diphosphate = 5-phospho-alpha-D-ribose 1-diphosphate + adenine
- HptA, Hypoxanthine-guanine phosphoribosyltransferase (COG0634; EC 2.4.2.8): J1899_RS00405 (WP_066441701.1, 181 aa)
  IMP + diphosphate = hypoxanthine + 5-phospho-alpha-D-ribose 1-diphosphate
Not found in this genome: Hpt1 (COG2236)
